Pathway: Autophagy - animal - Phascolarctos cinereus (koala)
KEGG pathway pcw04140
Organism: Phascolarctos cinereus (koala) (Eukaryotes > Animals > Mammals > other Metatheria)
The steps and any description are KEGG's general ones. This genome's genes are matched to them by orthology.
Class: Cellular Processes > Transport and catabolism

Interactions and regulation (reference wiring, genes placed by orthology)
  Key: -> activation, -| inhibition, => induced expression, =| repressed expression, --- binding, -+- dissociation, ..> indirect effect, -/- lost interaction, ... state change.
  the complex of IGF1R + INS -> IRS1/IRS4/IRS2
  the complex of IGF1R + INS -> HRAS group (HRAS, KRAS, NRAS, MRAS, RRAS, RRAS2, 110202309 [NRAS], 110203410 [NRAS], 110203411 [NRAS]) (indirect effect)
  IRS1/IRS4/IRS2 -> PIK3CD group (PIK3CD, PIK3CA, PIK3CB, PIK3R3, PIK3R1, PIK3R2)
  PIK3CD group -> Phosphatidylinositol-3,4,5-trisphosphate (phosphorylation)
  Phosphatidylinositol-3,4,5-trisphosphate -> PDPK1
  PDPK1 -> AKT2/AKT1/AKT3 (phosphorylation)
  AKT2/AKT1/AKT3 -| the complex of TSC2 + TSC1 (phosphorylation)
  the complex of TSC2 + TSC1 -| RHEB
  RHEB -> the complex of RPTOR + DEPTOR + MTOR + AKT1S1 + MLST8
  the complex of RPTOR + DEPTOR + MTOR + AKT1S1 + MLST8 -> IGBP1; RPS6KB2/RPS6KB1
  the complex of RPTOR + DEPTOR + MTOR + AKT1S1 + MLST8 -| ULK1/ULK2; ATG13 (phosphorylation)
  RPS6KB2/RPS6KB1 -| IRS1/IRS4/IRS2 (indirect effect)
  IGBP1 -> PPP2CA/PPP2CB/LOC110194908
  PPP2CA/PPP2CB/LOC110194908 -| ULK1/ULK2 (dephosphorylation)
  ULK1/ULK2 -> ATG2A/ATG2B; RB1CC1; ATG13; BECN1; AMBRA1; SMCR8 (phosphorylation)
  ULK1/ULK2 -> ATG14
  ULK1/ULK2 --- ATG101
  ATG13 -> ATG9B/ATG9A; ATG14; VMP1
  ATG13 --- RB1CC1; ATG101
  RB1CC1 -> ATG16L1/ATG16L2
  VMP1 -> BECN1
  BECN1 -> NRBF2; PIK3C3
  NRBF2 -> PIK3C3
  PIK3C3 -> 1-Phosphatidyl-D-myo-inositol (phosphorylation)
  ATG14 -> NRBF2
  ATG14 --- BECN1
  ATG2A/ATG2B --- WIPI1 group (WIPI1, WIPI2, WDR45, WDR45B)
  WIPI1 group -> ATG16L1/ATG16L2
  AMBRA1 -> BECN1 (phosphorylation)
  AMBRA1 -> TRAF6
  TRAF6 -> ULK1/ULK2 (ubiquitination)
  HRAS group -> PDPK1 (indirect effect)
  HRAS group -> RAF1
  RAF1 -> MAP2K1/MAP2K2 (phosphorylation)
  MAP2K1/MAP2K2 -> MAPK1/MAPK3 (phosphorylation)
  MAPK1/MAPK3 -> the complex of TSC2 + TSC1 (phosphorylation)
  PTEN -| Phosphatidylinositol-3,4,5-trisphosphate (dephosphorylation)
  DEPTOR -| MTOR
  the complex of TBK1 + TANK -> SMCR8 (phosphorylation)
  the complex of C9orf72 + WDR41 + SMCR8 -> RAB8A/RAB39B/110206179 [RAB39B]
  RAB8A/RAB39B/110206179 [RAB39B] --- GDP
  RAB8A/RAB39B/110206179 [RAB39B] --- GTP
  RAB8A/RAB39B/110206179 [RAB39B] -> SQSTM1
  RAB1A -> C9orf72
  C9orf72 --- ULK1/ULK2; ATG13; RB1CC1
  HIF1A -> DDIT4; BNIP3 (indirect effect)
  BNIP3 -| RHEB; the complex of BCL2 + BCL2L1
  the complex of BCL2 + BCL2L1 -| BECN1
  DDIT4 -> the complex of TSC2 + TSC1
  PRKCD -> MAPK10/MAPK8/MAPK9
  MAPK10/MAPK8/MAPK9 -| the complex of BCL2 + BCL2L1 (phosphorylation)
  the complex of 110202682 [RRAGA_B] + RRAGD/RRAGC -> the complex of RPTOR + DEPTOR + MTOR + AKT1S1 + MLST8
  MLST8 --- MTOR
  STK11 -> PRKAA2/PRKAA1 (phosphorylation)
  PRKAA2/PRKAA1 -> the complex of TSC2 + TSC1 (phosphorylation)
  PRKAA2/PRKAA1 -| RPTOR (phosphorylation)
  RPTOR --- MTOR
  CAMKK2 -> PRKAA2/PRKAA1 (phosphorylation)
  MAP3K7 -> PRKAA2/PRKAA1 (phosphorylation)
  PRKACB/PRKACA/110199822 [PKA] -| PRKAA2/PRKAA1; ULK1/ULK2; ATG13; GABARAPL2 group (GABARAPL2, GABARAP, GABARAPL1, MAP1LC3C, MAP1LC3B, MAP1LC3A) (phosphorylation)
  PRKACB/PRKACA/110199822 [PKA] -> AKT1S1 (phosphorylation)
  AKT1S1 -| MTOR; RPTOR
  ITPR1 -| BECN1
  TP53INP2 -> VMP1; GABARAPL2 group
  STX17 -> ATG14
  SUPT20H -> ATG9B/ATG9A
  SH3GLB1 -> UVRAG; ATG9B/ATG9A
  UVRAG -| ATG14 (indirect effect)
  UVRAG -> RUBCN; BECN1
  RUBCN -| PIK3C3 (indirect effect)
  ERN1 -> MAPK10/MAPK8/MAPK9 (indirect effect)
  EIF2AK3 phosphorylates EIF2S1
  EIF2AK4 phosphorylates EIF2S1
  DAPK3/DAPK1/DAPK2 -> BECN1 (phosphorylation)
  BAD -| the complex of BCL2 + BCL2L1
  HMGB1 -> BECN1
  PIK3R4 -> PIK3C3
  MTMR4/MTMR3 -| 1-Phosphatidyl-1D-myo-inositol 3-phosphate (dephosphorylation)
  1-Phosphatidyl-1D-myo-inositol 3-phosphate -> WIPI1 group; ZFYVE1
  MTMR14 -| 1-Phosphatidyl-1D-myo-inositol 3-phosphate (dephosphorylation)
  ATG7 -> ATG12; GABARAPL2 group
  ATG12 --- ATG5
  ATG10 -> ATG12
  ATG16L1/ATG16L2 --- the complex of ATG5 + ATG12
  RAB33B -> ATG16L1/ATG16L2
  the complex of ATG12 + ATG5 + ATG16L1/ATG16L2 -> ATG3
  the complex of ATG12 + ATG5 + ATG16L1/ATG16L2 -> GABARAPL2 group (indirect effect)
  ATG3 -> GABARAPL2 group
  PRKCQ -> GABARAPL2 group (indirect effect)
  ATG4A group (ATG4A, ATG4B, ATG4C, ATG4D) -> GABARAPL2 group
  CFLAR -| ATG3
  Phosphatidylethanolamine --- GABARAPL2 group
  GABARAPL2 group --- SQSTM1 group (SQSTM1, NBR1, OPTN, CALCOCO2, TAX1BP1, WDFY3)
  SQSTM1 group --- UBA52 group (UBA52, RPS27A, UBC, 110210853 [RP-S27Ae])
  STX17 --- SNAP29
  SNAP29 --- VAMP8
  YKT6 --- SNAP29
  SNAP29 --- STX7
  GABARAPL2 group --- EPG5; PLEKHM1; VPS11 group (VPS11, VPS16, VPS18, VPS33A, VPS39, VPS41); BIRC6; GORASP1/GORASP2
  EPG5 --- RAB7A/RAB7B
  GORASP1/GORASP2 --- LAMP1/LAMP2
  VPS11 group --- RAB7A/RAB7B
  PLEKHM1 --- RAB7A/RAB7B

Genes
  PIK3C3 (110207949): phosphatidylinositol 3-kinase catalytic subunit type 3 [K00914; EC 2.7.1.137]
  PIK3CD (110199476): phosphatidylinositol 4,5-bisphosphate 3-kinase catalytic subunit delta isoform [K00922; EC 2.7.1.153]
  PIK3CA (110204454): phosphatidylinositol 4,5-bisphosphate 3-kinase catalytic subunit alpha isoform [K00922; EC 2.7.1.153]
  PIK3CB (110208219): phosphatidylinositol 4,5-bisphosphate 3-kinase catalytic subunit beta isoform isoform X1 [K00922; EC 2.7.1.153]
  PTEN (110199935): phosphatidylinositol 3,4,5-trisphosphate 3-phosphatase and dual-specificity protein phosphatase PTEN [K01110; EC 3.1.3.16, 3.1.3.48, 3.1.3.67]
  CTSB (110207612): cathepsin B isoform X1 [K01363; EC 3.4.22.1]
  LOC110197638 (110197638): cathepsin L1-like [K01365; EC 3.4.22.15]
  LOC110197639 (110197639): cathepsin L1-like [K01365; EC 3.4.22.15]
  LOC110197641 (110197641): LOW QUALITY PROTEIN: cathepsin L1-like [K01365; EC 3.4.22.15]
  LOC110204472 (110204472): LOW QUALITY PROTEIN: cathepsin L1-like [K01365; EC 3.4.22.15]
  LOC110207327 (110207327): cathepsin L1-like [K01365; EC 3.4.22.15]
  CTSD (110197126): cathepsin D [K01379; EC 3.4.23.5]
  BAD (110195467): bcl2-associated agonist of cell death isoform X1 [K02158]
  BCL2 (110214751): LOW QUALITY PROTEIN: apoptosis regulator Bcl-2 [K02161]
  PIK3R3 (110209293): phosphatidylinositol 3-kinase regulatory subunit gamma [K02649]
  PIK3R1 (110216530): phosphatidylinositol 3-kinase regulatory subunit alpha isoform X1 [K02649]
  PIK3R2 (110223395): phosphatidylinositol 3-kinase regulatory subunit beta [K02649]
  HRAS (110202954): GTPase HRas isoform X1 [K02833]
  UBA52 (110223399): ubiquitin-60S ribosomal protein L40 [K02927]
  110210853: ubiquitin-like [K02977]
  RPS27A (110215064): ubiquitin-40S ribosomal protein S27a [K02977]
  TRAF6 (110192620): TNF receptor-associated factor 6 [K03175; EC 2.3.2.27]
  EIF2S1 (110220599): eukaryotic translation initiation factor 2 subunit 1 [K03237]
  110199822: cAMP-dependent protein kinase catalytic subunit alpha [K04345; EC 2.7.11.11]
  PRKACB (110209926): cAMP-dependent protein kinase catalytic subunit beta [K04345; EC 2.7.11.11]
  PRKACA (110214178): cAMP-dependent protein kinase catalytic subunit alpha isoform X1 [K04345; EC 2.7.11.11]
  RAF1 (110204892): RAF proto-oncogene serine/threonine-protein kinase isoform X1 [K04366; EC 2.7.11.1]
  MAP2K1 (110205943): dual specificity mitogen-activated protein kinase kinase 1 [K04368; EC 2.7.12.2]
  MAP2K2 (110197417): dual specificity mitogen-activated protein kinase kinase 2 [K04369; EC 2.7.12.2]
  MAPK1 (110215167): LOW QUALITY PROTEIN: mitogen-activated protein kinase 1 [K04371; EC 2.7.11.24]
  MAPK3 (110221918): mitogen-activated protein kinase 3 [K04371; EC 2.7.11.24]
  LOC110194908 (110194908): serine/threonine-protein phosphatase 2A catalytic subunit beta isoform-like isoform X1 [K04382; EC 3.1.3.16]
  PPP2CA (110211727): serine/threonine-protein phosphatase 2A catalytic subunit alpha isoform isoform X1 [K04382; EC 3.1.3.16]
  PPP2CB (110223036): serine/threonine-protein phosphatase 2A catalytic subunit beta isoform [K04382; EC 3.1.3.16]
  MAP3K7 (110192034): mitogen-activated protein kinase kinase kinase 7 isoform X1 [K04427; EC 2.7.11.25]
  MAPK10 (110209710): mitogen-activated protein kinase 10 isoform X1 [K04440; EC 2.7.11.24]
  MAPK8 (110215514): mitogen-activated protein kinase 8 isoform X1 [K04440; EC 2.7.11.24]
  MAPK9 (110216709): mitogen-activated protein kinase 9 isoform X1 [K04440; EC 2.7.11.24]
  AKT2 (110202713): RAC-beta serine/threonine-protein kinase [K04456; EC 2.7.11.1]
  AKT1 (110203042): LOW QUALITY PROTEIN: RAC-alpha serine/threonine-protein kinase [K04456; EC 2.7.11.1]
  AKT3 (110205475): RAC-gamma serine/threonine-protein kinase isoform X1 [K04456; EC 2.7.11.1]
  INS (110197190): insulin [K04526]
  BCL2L1 (110211412): bcl-2-like protein 1 isoform X1 [K04570]
  RPS6KB2 (110195494): ribosomal protein S6 kinase beta-2 isoform X1 [K04688; EC 2.7.11.1]
  RPS6KB1 (110212045): ribosomal protein S6 kinase beta-1 isoform X1 [K04688; EC 2.7.11.1]
  CFLAR (110197210): CASP8 and FADD-like apoptosis regulator isoform X1 [K04724]
  ITPR1 (110195613): inositol 1,4,5-trisphosphate receptor type 1 isoform X1 [K04958]
  IGF1R (110192705): insulin-like growth factor 1 receptor [K05087; EC 2.7.10.1]
  TBK1 (110211020): serine/threonine-protein kinase TBK1 [K05410; EC 2.7.11.10]
  PRKCD (110197529): novel protein kinase C delta type [K06068; EC 2.7.11.13]
  PDPK1 (110221981): 3-phosphoinositide-dependent protein kinase 1 isoform X1 [K06276; EC 2.7.11.1]
  LAMP1 (110193399): lysosome-associated membrane glycoprotein 1 [K06528]
  LAMP2 (110200020): lysosome-associated membrane glycoprotein 2 isoform X1 [K06528]
  IRS4 (110194742): insulin receptor substrate 2 [K07187]
  IRS2 (110196696): insulin receptor substrate 2 [K07187]
  PRKAA2 (110201331): 5'-AMP-activated protein kinase catalytic subunit alpha-2 isoform X1 [K07198; EC 2.7.11.31]
  PRKAA1 (110215066): 5'-AMP-activated protein kinase catalytic subunit alpha-1 [K07198; EC 2.7.11.31]
  MTOR (110199207): LOW QUALITY PROTEIN: serine/threonine-protein kinase mTOR [K07203; EC 2.7.11.1]
  RPTOR (110218186): regulatory-associated protein of mTOR isoform X1 [K07204]
  TSC1 (110198888): hamartin [K07206]
  TSC2 (110221953): LOW QUALITY PROTEIN: tuberin [K07207]
  RHEB (110201965): GTP-binding protein Rheb [K07208]
  STK11 (110223520): serine/threonine-protein kinase STK11 isoform X1 [K07298; EC 2.7.11.1]
  CAMKK2 (110196822): calcium/calmodulin-dependent protein kinase kinase 2 [K07359; EC 2.7.11.17]
  KRAS (110193352): GTPase KRas isoform X1 [K07827]
  110202309: GTPase HRas-like [K07828]
  110203410: GTPase NRas-like [K07828]
  110203411: GTPase HRas-like [K07828]
  NRAS (110219182): GTPase NRas [K07828]
  RRAS (110219916): LOW QUALITY PROTEIN: ras-related protein R-Ras [K07829]
  RRAS2 (110221061): ras-related protein R-Ras2 isoform X1 [K07830]
  MRAS (110208214): ras-related protein M-Ras [K07831]
  RAB1A (110207682): ras-related protein Rab-1A isoform X1 [K07874]
  RAB7A (110204943): ras-related protein Rab-7a [K07897; EC 3.6.5.2]
  RAB7B (110219662): Ras-related protein Rab-7B [K07898]
  RAB8A (110196121): ras-related protein Rab-8A [K07901]
  RAB33B (110194907): ras-related protein Rab-33B [K07920]
  RAB39B (110200365): Ras-related protein Rab-39B [K07925]
  110206179: Ras-related protein Rab-39B [K07925]
  MLST8 (110221943): target of rapamycin complex subunit LST8 [K08266]
  HIF1A (110208444): hypoxia-inducible factor 1-alpha [K08268]
  ULK2 (110222180): serine/threonine-protein kinase ULK2 [K08269; EC 2.7.11.1]
  DDIT4 (110203666): DNA damage-inducible transcript 4 protein [K08270]
  ATG13 (110224010): autophagy-related protein 13 [K08331]
  PIK3R4 (110209068): phosphoinositide-3-kinase, regulatory subunit 4 [K08333; EC 2.7.11.1]
  BECN1 (110198380): beclin [K08334]
  ATG12 (110194803): ubiquitin-like protein ATG12 [K08336]
  ATG7 (110204878): ubiquitin-like modifier-activating enzyme ATG7 [K08337]
  ATG5 (110201358): autophagy-related protein 5 [K08339]
  GABARAPL2 (110192493): GABA(A) receptor-associated protein [K08341]
  GABARAP (110194246): GABA(A) receptor-associated protein [K08341]
  GABARAPL1 (110218731): GABA(A) receptor-associated protein [K08341]
  ATG4A (110194724): cysteine protease ATG4 [K08342; EC 3.4.22.-]
  ATG4B (110210173): cysteine protease ATG4 [K08342; EC 3.4.22.-]
  ATG4C (110212926): cysteine protease ATG4 [K08342; EC 3.4.22.-]
  ATG4D (110214153): cysteine protease ATG4 [K08342; EC 3.4.22.-]
  ATG3 (110222215): ubiquitin-like-conjugating enzyme ATG3 [K08343]
  STX7 (110208885): syntaxin-7 [K08488]
  STX17 (110214544): syntaxin-17 isoform X1 [K08491]
  SNAP29 (110215151): synaptosomal-associated protein 29 [K08509]
  VAMP8 (110196324): vesicle-associated membrane protein 8 [K08512]
  YKT6 (110206574): synaptobrevin homolog YKT6 isoform X1 [K08516]
  UBC (110220335): LOW QUALITY PROTEIN: polyubiquitin-C [K08770]
  UBC (110222103): LOW QUALITY PROTEIN: polyubiquitin-C-like [K08770]
  DAPK3 (110197467): death-associated protein kinase [K08803; EC 2.7.11.1]
  DAPK1 (110197634): death-associated protein kinase [K08803; EC 2.7.11.1]
  DAPK2 (110206483): death-associated protein kinase [K08803; EC 2.7.11.1]
  ERN1 (110219285): serine/threonine-protein kinase/endoribonuclease IRE1 isoform X1 [K08852; EC 2.7.11.1, 3.1.26.-]
  EIF2AK3 (110202783): eukaryotic translation initiation factor 2-alpha kinase 3 [K08860; EC 2.7.11.1]
  MAP1LC3C (110205400): microtubule-associated protein 1 light chain [K10435]
  MAP1LC3B (110210328): microtubule-associated protein 1 light chain [K10435]
  MAP1LC3A (110216853): microtubule-associated protein 1 light chain [K10435]
  BIRC6 (110198157): baculoviral IAP repeat-containing protein 6 isoform X1 [K10586; EC 2.3.2.23]
  HMGB1 (110215580): high mobility group protein B1 [K10802]
  SH3GLB1 (110209961): endophilin-B1 [K11248]
  TANK (110220726): TRAF family member-associated NF-kappa-B activator [K12650]
  SQSTM1 (110216726): sequestosome-1 isoform X1 [K14381]
  BNIP3 (110198684): BCL2/adenovirus E1B 19 kDa protein-interacting protein 3 [K15464]
  IRS1 (110200253): insulin receptor substrate 1 [K16172]
  AKT1S1 (110219791): proline-rich AKT1 substrate 1 [K16184]
  110202682: Ras-related GTP-binding protein A/B [K16185]
  RRAGD (110192039): Ras-related GTP-binding protein C/D [K16186]
  RRAGC (110206324): Ras-related GTP-binding protein C/D [K16186]
  EIF2AK4 (110202871): eukaryotic translation initiation factor 2-alpha kinase 4 [K16196; EC 2.7.11.1]
  RB1CC1 (110221355): RB1-inducible coiled-coil protein 1 isoform X1 [K17589]
  ZFYVE1 (110208363): zinc finger FYVE domain-containing protein 1 isoform X1 [K17603]
  IGBP1 (110201012): immunoglobulin-binding protein 1 [K17606]
  ATG10 (110222682): ubiquitin-like-conjugating enzyme ATG10 [K17888]
  ATG14 (110208398): beclin 1-associated autophagy-related key regulator [K17889]
  ATG16L1 (110198034): autophagy-related protein 16-1 [K17890]
  ATG2A (110195313): autophagy-related protein 2 [K17906]
  ATG2B (110222372): autophagy-related protein 2 [K17906]
  ATG9B (110201938): autophagy-related protein 9 [K17907]
  ATG9A (110219403): autophagy-related protein 9 [K17907]
  WIPI1 (110218293): autophagy-related protein 18 [K17908]
  WIPI2 (110223111): autophagy-related protein 18 [K17908]
  AMBRA1 (110224007): activating molecule in BECN1-regulated autophagy protein 1 [K17985]
  NBR1 (110198385): next to BRCA1 gene 1 protein [K17987]
  PRKCQ (110193342): novel protein kinase C theta type [K18052; EC 2.7.11.13]
  MTMR4 (110212066): myotubularin-related protein 4 isoform X1 [K18082; EC 3.1.3.48, 3.1.3.64, 3.1.3.95]
  MTMR3 (110215286): LOW QUALITY PROTEIN: myotubularin-related protein 3 [K18082; EC 3.1.3.48, 3.1.3.64, 3.1.3.95]
  MTMR14 (110204845): LOW QUALITY PROTEIN: myotubularin-related protein 14 [K18086; EC 3.1.3.64, 3.1.3.95]
  RUBCN (110208157): run domain Beclin-1 interacting and cysteine-rich containing protein [K19330]
  ATG101 (110194054): autophagy-related protein 101 [K19730]
  OPTN (110217351): optineurin [K19946]
  VPS11 (110207212): vacuolar protein sorting-associated protein 11 [K20179]
  VPS16 (110221045): vacuolar protein sorting-associated protein 16 [K20180]
  VPS18 (110223692): vacuolar protein sorting-associated protein 18 [K20181]
  VPS33A (110196775): vacuolar protein sorting-associated protein 33A [K20182]
  VPS39 (110223662): Vam6/Vps39-like protein vacuolar protein sorting-associated protein 39 [K20183]
  VPS41 (110192993): vacuolar protein sorting-associated protein 41 [K20184]
  DEPTOR (110203558): DEP domain-containing mTOR-interacting protein [K20402]
  ATG16L2 (110210610): autophagy-related protein 16-2 [K20868]
  SUPT20H (110195246): transcription factor SPT20 homolog isoform X1 [K21245]
  NRBF2 (110216410): nuclear receptor-binding factor 2 [K21246]
  TP53INP2 (110216790): tumor protein p53-inducible nuclear protein 2 [K21247]
  VMP1 (110212047): vacuole membrane protein 1 [K21248]
  UVRAG (110210557): UV radiation resistance-associated gene protein [K21249]
  TAX1BP1 (110213105): Tax1-binding protein 1 [K21347]
  CALCOCO2 (110215696): calcium-binding and coiled-coil domain-containing protein 2 [K21348]
  ULK1 (110220320): serine/threonine-protein kinase ULK1 [K21357; EC 2.7.11.1]
  WDFY3 (110209651): WD repeat and FYVE domain-containing protein 3 [K22262]
  WDR45 (110195864): WD repeat-containing protein 45 [K22991]
  WDR45B (110209252): WD repeat-containing protein 45 [K22991]
  PLEKHM1 (110215731): pleckstrin homology domain-containing family M member 1 [K23282]
  C9orf72 (110198633): guanine nucleotide exchange protein C9orf72 [K23609]
  WDR41 (110216569): WD repeat-containing protein 41 [K23610]
  SMCR8 (110194807): guanine nucleotide exchange protein SMCR8 [K23611]
  EPG5 (110207961): ectopic P granules protein 5 [K23883]
  GORASP1 (110197017): Golgi reassembly-stacking protein [K26797]
  GORASP2 (110211560): Golgi reassembly-stacking protein [K26797]
